Heparan sulfate biosynthesis in Rozella allomycis CSF55

Class: Glycan metabolism. Proteins placed by automatic annotation (unreviewed entries).

Member: protein xylosyltransferase (EC 2.4.2.26). Genes: O9G_001315 (A0A075AQC1), O9G_002288 (A0A075AUX0)
  L-seryl-[protein] + UDP-alpha-D-xylose = 3-O-(beta-D-xylosyl)-L-seryl-[protein] + UDP + H(+) [RHEA:50192]
